Energy Metabolism in Amycolatopsis benzoatilytica AK 16 65
Subsystem of EMBL GEMs Amycolatopsis benzoatilytica AK 16 65, a genome-scale metabolic model of Amycolatopsis benzoatilytica AK 16 65. It holds 3 reactions and 2 genes.
The model file names no subsystems; reactions are grouped by the subsystem or pathway that their identifiers have in BiGG, VMH, KEGG or MetaCyc, so a group may be only a fragment of its pathway.

reaction | equation | compartment | EC | gene rule | PMID
HYDFDN2r: Ferredoxin NADPH linked hydrogenase | 2 H2 + NADP+ + Ferredoxin (oxidized form 4:2) ⇌ 3 H+ + NADPH + Ferredoxin (reduced form 4:2) | cytosol | - | - | -
NADHDH: NADH dehydrogenase | 3 H+ [cytosol] + NADH [cytosol] + Ubiquinone [cytosol] → NAD+ [cytosol] + 2 H+ [extracellular space] + Ubiquinol [cytosol] | several | - | WP_020658836.1 | -
SUCD3: Succinate dehydrogenase cytochrome b | FADH2 + Ubiquinone → FAD + Ubiquinol | cytosol | - | WP_020664566.1 | -

Genes: WP_020658836.1, WP_020664566.1